# RNA degradation - Borrelia lusitaniae
KEGG pathway blus03018
Organism: Borrelia lusitaniae (Prokaryotes > Bacteria > Spirochaetota > Borreliella)
Derived from the reference map by orthology, which does not show that the pathway is active here.
Class: Genetic Information Processing > Folding, sorting and degradation

The correct processing, quality control and turnover of cellular RNA molecules are critical to many aspects in the expression of genetic information. In eukaryotes, two major pathways of mRNA decay exist and both pathways are initiated by poly(A) shortening of the mRNA. In the 5' to 3' pathway, this is followed by decapping which then permits the 5' to 3' exonucleolytic degradation of transcripts. In the 3' to 5' pathway, the exosome, a large multisubunit complex, plays a key role. The exosome exists in archaeal cells, too. In bacteria, endoribonuclease E, a key enzyme involved in RNA decay and processing, organizes a protein complex called degradosome. RNase E or R interacts with the phosphate-dependent exoribonuclease polynucleotide phosphorylase, DEAD-box helicases, and additional factors in the RNA-degrading complex.

## Genes
eno (QIA24_02360): phosphopyruvate hydratase [K01689; EC 4.2.1.11]
pnp (QIA24_04775): polyribonucleotide nucleotidyltransferase [K00962; EC 2.7.7.8]
rho (QIA24_01845): transcription termination factor Rho [K03628]
rny (QIA24_03225): ribonuclease Y [K18682; EC 3.1.-.-]
QIA24_04370: ATP-dependent 6-phosphofructokinase [K00850; EC 2.7.1.11]
dnaK (QIA24_03290): molecular chaperone DnaK [K04043]
QIA24_02015: Hsp70 family protein [K04043]
groL (QIA24_03975): chaperonin GroEL [K04077; EC 5.6.1.7]
